Ubiquinone biosynthesis in Adineta ricciae

Class: Cofactor biosynthesis. Proteins placed by automatic annotation (unreviewed entries).

Member: 2-methoxy-6-polyprenyl-1,4-benzoquinol methylase (EC 2.1.1.201). Genes: XAT740_LOCUS33960 (A0A815KTW9), XAT740_LOCUS33897 (A0A815KZI2)
  a 2-methoxy-6-(all-trans-polyprenyl)benzene-1,4-diol + S-adenosyl-L-methionine = a 5-methoxy-2-methyl-3-(all-trans-polyprenyl)benzene-1,4-diol + S-adenosyl-L-homocysteine + H(+) [RHEA:28286]
Member: 3-demethylubiquinol 3-O-methyltransferase (EC 2.1.1.64); polyprenyldihydroxybenzoate methyltransferase (EC 2.1.1.114). Genes: XAT740_LOCUS856 (A0A813Q0E3), XAT740_LOCUS29512 (A0A815EE56)
  a 3-demethylubiquinol + S-adenosyl-L-methionine = a ubiquinol + S-adenosyl-L-homocysteine + H(+) [RHEA:44380]
  a 3-demethylubiquinone + S-adenosyl-L-methionine = a ubiquinone + S-adenosyl-L-homocysteine [RHEA:81215]
  a 3,4-dihydroxy-5-(all-trans-polyprenyl)benzoate + S-adenosyl-L-methionine = a 4-hydroxy-3-methoxy-5-(all-trans-polyprenyl)benzoate + S-adenosyl-L-homocysteine + H(+) [RHEA:44452]
Member: 4-hydroxybenzoate polyprenyltransferase (EC 2.5.1.39). Genes: XAT740_LOCUS15814 (A0A814KHU2), XAT740_LOCUS15781 (A0A814KI87), XAT740_LOCUS12223 (A0A814LK16), XAT740_LOCUS34955 (A0A815MCG1)
  an all-trans-polyprenyl diphosphate + 4-hydroxybenzoate = a 4-hydroxy-3-(all-trans-polyprenyl)benzoate + diphosphate [RHEA:44504]
  all-trans-decaprenyl diphosphate + 4-hydroxybenzoate = 4-hydroxy-3-(all-trans-decaprenyl)benzoate + diphosphate [RHEA:44564]
  all-trans-nonaprenyl diphosphate + 4-hydroxybenzoate = 4-hydroxy-3-(all-trans-nonaprenyl)benzoate + diphosphate [RHEA:17709]
Member: 3-demethoxyubiquinol 3-hydroxylase (EC 1.14.99.60). Genes: XAT740_LOCUS404 (A0A813PCC5), XAT740_LOCUS3829 (A0A813TRL7)
  a 5-methoxy-2-methyl-3-(all-trans-polyprenyl)benzene-1,4-diol + AH2 + O2 = a 3-demethylubiquinol + A + H2O [RHEA:50908]
Member: 4-hydroxy-3-methoxy-5-polyprenylbenzoate decarboxylase (EC 4.1.1.130). Genes: XAT740_LOCUS37828 (A0A815QXD8), XAT740_LOCUS39628 (A0A815TDE7)
  a 4-hydroxy-3-methoxy-5-(all-trans-polyprenyl)benzoate + H(+) = a 2-methoxy-6-(all-trans-polyprenyl)phenol + CO2 [RHEA:81179]
Other members. Genes: XAT740_LOCUS26921 (A0A813U3U9), XAT740_LOCUS8692 (A0A814AMU6), XAT740_LOCUS9102 (A0A814B5M5), XAT740_LOCUS35142 (A0A815MC96)
